Organism: Rattus norvegicus
Source: TargetScanHuman 8.0
Method: default predictions from seed matches in 3' UTRs; a lower score predicts stronger repression; sites lie in this species' sequence aligned to the human 3' UTR, and genes are matched by the human symbol

Cumulative weighted context++ score -0.4 or lower (4):
Aqp9 Sos2 E2f5 Hdhd2

Score from -0.4 to -0.2 (21):
Aldh1a2, Bbs7, Camk2g, Cdh20, Cops2, Dock1, Hnrnpr, Kcna2, Pknox2, Rab5b, Rnf11, Rybp, Sall1, Socs5, Srsf7, Tada1, Tmem108, Tnfaip3, Ube2d3, Wac, Zhx2

Score weaker than -0.2, or not scored (79):
Taok1, Dnmt3a, Hectd4, Bmpr1a, Ube2h, Traf3ip2, Susd5, Dyrk1a, Vps35, Hnrnpa0, Mtus1, Usp31, Arpp19, Gdi2, Rad9b, Rimkla, Prkaa2, Taf1, Fbxl16, Srsf10, Cic, Gprin3, Sema4f, Rab2a, Senp8,
Foxp2, Zfp365, Nebl, Rps6ka3, Kat7, C8orf44-SGK3, Tcf12, Fgf11, Tnik, Tshz2, Hoxa11, Map4, Gmcl1, Asap2, Ccdc43, Lrrc40, Cadm2, Wnt11, Cmc1, Harbi1, Ctdspl2, Sgk3, C16orf87, Pawr, Gucy1a2,
Spred3, Pappa, Fnip1, Adnp, Capn7, Maf, Foxn3, Atg2b, Spsb1, Sbk1, Hnrnpul1, Dzip1, Chm, Cltc, Cisd2, C1h6orf120, Apba1, Pip4p2, Fstl4, Dclk1, Tet3, ZNF462, Kcnj13, Cul2, Plagl2,
Col8a1, Ap5m1, Cnot4, Pcsk5

microRNA family: miR-154-5p (seed AGGUUAU)
Members: rno-miR-154-5p UAGGUUAUCCGUGUUGCCUUCG
